Organism: Leptospira alstonii serovar Pingchang str. 80-412. Proteins placed by automatic annotation (unreviewed entries).

Other members. Genes: LEP1GSC193_3724 (T0FPS3)

Pathway: fatty acid beta-oxidation (lipid metabolism) in Leptospira alstonii serovar Pingchang str. 80-412.
